Pathway: Nitrotoluene degradation - Moraxella cuniculi
KEGG pathway mcun00633
Organism: Moraxella cuniculi (Prokaryotes > Bacteria > other Gammaproteobacteria > Moraxella)
Projected from a reference pathway through KEGG orthologs, so not all of it need apply to this organism.
Class: Metabolism > Xenobiotics biodegradation and metabolism

Reactions
  Trinitrotoluene => 4-Hydroxylamino-2,6-dinitrotoluene. Trinitrotoluene + 2 NADPH + 2 H+ <=> 4-Hydroxylamino-2,6-dinitrotoluene + 2 NADP+ + H2O (R08014, EC 1.-.-.-). Catalysed by nitroreductase / dihydropteridine reductase: nfnB (NCTC10297_01498).
  Trinitrotoluene => 4-Hydroxylamino-2,6-dinitrotoluene. Trinitrotoluene + 2 NADH + 2 H+ <=> 4-Hydroxylamino-2,6-dinitrotoluene + 2 NAD+ + H2O (R08017, EC 1.-.-.-). Catalysed by nitroreductase / dihydropteridine reductase: nfnB.
  Trinitrotoluene => 2-Hydroxylamino-4,6-dinitrotoluene. Trinitrotoluene + 2 NADH + 2 H+ <=> 2-Hydroxylamino-4,6-dinitrotoluene + 2 NAD+ + H2O (R08042, EC 1.-.-.-). Catalysed by nitroreductase / dihydropteridine reductase: nfnB.
